Organism: Arcicella rosea. Proteins placed by automatic annotation (unreviewed entries).

Member: 3-deoxy-8-phosphooctulonate synthase (EC 2.5.1.55). Genes: HNP25_000601 (A0A841EFA0)
  D-arabinose 5-phosphate + phosphoenolpyruvate + H2O = 3-deoxy-alpha-D-manno-2-octulosonate-8-phosphate + phosphate [RHEA:14053]

Pathway: lipopolysaccharide biosynthesis (bacterial outer membrane biogenesis) in Arcicella rosea.
